Organism: Odobenus rosmarus divergens. Proteins placed by automatic annotation (unreviewed entries).

Member: prostaglandin-E synthase (EC 5.3.99.3). Genes: PTGES3 (A0A2U3W189)
  prostaglandin H2 = prostaglandin E2 [RHEA:12893]
Member: prostaglandin-E synthase (EC 5.3.99.3). Genes: PTGES2 (A0A2U3VDB2)
  prostaglandin H2 = prostaglandin E2 [RHEA:12893]
  prostaglandin H2 = (12S)-hydroxy-(5Z,8E,10E)-heptadecatrienoate + malonaldehyde [RHEA:48644]
Member: prostaglandin-endoperoxide synthase (EC 1.14.99.1). Genes: PTGS2 (A0A2U3WBH8)
  (9Z,12Z)-octadecadienoate + AH2 + O2 = (9R)-hydroxy-(10E,12Z)-octadecadienoate + A + H2O [RHEA:75447]
  (5Z,8Z,11Z,14Z)-eicosatetraenoate + AH2 + 2 O2 = prostaglandin H2 + A + H2O [RHEA:23728]
  (9Z,12Z)-octadecadienoate + AH2 + O2 = (13S)-hydroxy-(9Z,11E)-octadecadienoate + A + H2O [RHEA:75451]
  (9Z,12Z)-octadecadienoate + AH2 + O2 = (13R)-hydroxy-(9Z,11E)-octadecadienoate + A + H2O [RHEA:75455]
  (9Z,12Z)-octadecadienoate + AH2 + O2 = (9S)-hydroxy-(10E,12Z)-octadecadienoate + A + H2O [RHEA:75459]
  (5Z,8Z,11Z,14Z)-eicosatetraenoate + 2 O2 = prostaglandin G2 [RHEA:42596]
  prostaglandin G2 + AH2 = prostaglandin H2 + A + H2O [RHEA:42600]
  (5Z,8Z,11Z,14Z,17Z)-eicosapentaenoate + AH2 + O2 = (18S)-hydroxy-(5Z,8Z,11Z,14Z,16E)-eicosapentaenoate + A + H2O [RHEA:50200]
  (9Z,12Z)-octadecadienoate + AH2 + O2 = 9-hydroxy-(10E,12Z)-octadecadienoate + A + H2O [RHEA:50864]
  (5Z,8Z,11Z,14Z)-eicosatetraenoate + O2 = 11R-hydroperoxy-(5Z,8Z,12E,14Z)-eicosatetraenoate [RHEA:42280]
  (9Z,12Z)-octadecadienoate + AH2 + O2 = 13-hydroxy-(9Z,11E)-octadecadienoate + A + H2O [RHEA:50860]
  (5S)-hydroxy-(6E,8Z,11Z,14Z)-eicosatetraenoate + AH2 + O2 = (5S,11R)-dihydroxy-(6E,8Z,12E,14Z)-eicosatetraenoate + A + H2O [RHEA:48804]
  (5Z,8Z,11Z,14Z,17Z)-eicosapentaenoate + AH2 + O2 = (15S)-hydroxy-(5Z,8Z,11Z,13E,17Z)-eicosapentaenoate + A + H2O [RHEA:50196]
  2-(5Z,8Z,11Z,14Z)-eicosatetraenoyl-sn-glycero-3-phosphocholine + AH2 + O2 = 2-[(11R)-hydroxy-(5Z,8Z,12E,14Z)-eicosatetraenoyl]-sn-glycero-3-phosphocholine + A + H2O [RHEA:53676]
  2-glyceryl-prostaglandin G2 + AH2 = 2-glyceryl-prostaglandin H2 + A + H2O [RHEA:45292]
  (8Z,11Z,14Z)-eicosatrienoate + 2 O2 = prostaglandin G1 [RHEA:50424]
  2-(prostaglandin G2)-sn-glycero-3-phosphoethanolamine + AH2 = 2-(prostaglandin H2)-sn-glycero-3-phosphoethanolamine + A + H2O [RHEA:54208]
  2-(prostaglandin G2)-sn-glycero-3-phosphocholine + AH2 = 2-(prostaglandin H2)-sn-glycero-3-phosphocholine + A + H2O [RHEA:54216]
  (5Z,8Z,11Z,14Z,17Z)-eicosapentaenoate + AH2 + O2 = (18R)-hydroxy-(5Z,8Z,11Z,14Z,16E)-eicosapentaenoate + A + H2O [RHEA:48836]
  (7Z,10Z,13Z,16Z,19Z)-docosapentaenoate + AH2 + O2 = 13R-hydroxy-(7Z,10Z,14E,16Z,19Z)-docosapentaenoate + A + H2O [RHEA:48852]
  2-(5Z,8Z,11Z,14Z-eicosatetraenoyl)-glycerol + 2 O2 = 2-glyceryl-prostaglandin G2 [RHEA:45288]
  (5Z,8Z,11Z,14Z,17Z)-eicosapentaenoate + AH2 + O2 = (11R)-hydroxy-(5Z,8Z,12E,14Z,17Z)-eicosapentaenoate + A + H2O [RHEA:50848]
  2-(5Z,8Z,11Z,14Z)-eicosatetraenoyl-sn-glycero-3-phosphoethanolamine + 2 O2 = 2-(prostaglandin G2)-sn-glycero-3-phosphoethanolamine [RHEA:54204]
  (5Z,8Z,11Z,14Z,17Z)-eicosapentaenoate + AH2 + O2 = (15R)-hydroxy-(5Z,8Z,11Z,13E,17Z)-eicosapentaenoate + A + H2O [RHEA:48840]
  prostaglandin G1 + AH2 = prostaglandin H1 + A + H2O [RHEA:50432]
  2-(5Z,8Z,11Z,14Z)-eicosatetraenoyl-sn-glycero-3-phosphocholine + AH2 + O2 = 2-[(15R)-hydroxy-(5Z,8Z,11Z,13E)-eicosatetraenoyl]-sn-glycero-3-phosphocholine + A + H2O [RHEA:53680]
  (4Z,7Z,10Z,13Z,16Z,19Z)-docosahexaenoate + AH2 + O2 = 13-hydroxy-(4Z,7Z,10Z,14E,16Z,19Z)-docosahexaenoate + A + H2O [RHEA:48820]
  (5Z,8Z,11Z,14Z)-eicosatetraenoate + AH2 + O2 = (15R)-hydroxy-(5Z,8Z,11Z,13E)-eicosatetraenoate + A + H2O [RHEA:50856]
  (15S)-hydroperoxy-(5Z,8Z,11Z,13E)-eicosatetraenoate + AH2 = (15S)-hydroxy-(5Z,8Z,11Z,13E)-eicosatetraenoate + A + H2O [RHEA:48856]
  2-(5Z,8Z,11Z,14Z)-eicosatetraenoyl-sn-glycero-3-phosphocholine + 2 O2 = 2-(prostaglandin G2)-sn-glycero-3-phosphocholine [RHEA:54212]
  (4Z,7Z,10Z,13Z,16Z,19Z)-docosahexaenoate + AH2 + O2 = 17R-hydroxy-(4Z,7Z,10Z,13Z,15E,19Z)-docosahexaenoate + A + H2O [RHEA:48816]
  prostaglandin G3 + AH2 = prostaglandin H3 + A + H2O [RHEA:50448]
  2-(5Z,8Z,11Z,14Z)-eicosatetraenoyl-sn-glycero-3-phosphocholine + AH2 + O2 = 2-[(15S)-hydroxy-(5Z,8Z,11Z,13E)-eicosatetraenoyl]-sn-glycero-3-phosphocholine + A + H2O [RHEA:53684]
  (5S)-hydroxy-(6E,8Z,11Z,14Z)-eicosatetraenoate + AH2 + O2 = (5S,15S)-dihydroxy-(6E,8Z,11Z,13E)-eicosatetraenoate + A + H2O [RHEA:48808]
  (5S)-hydroxy-(6E,8Z,11Z,14Z)-eicosatetraenoate + AH2 + O2 = (5S,15R)-dihydroxy-(6E,8Z,11Z,13E)-eicosatetraenoate + A + H2O [RHEA:48812]
  (5Z,8Z,11Z,14Z)-eicosatetraenoate + AH2 + O2 = (11R)-hydroxy-(5Z,8Z,12E,14Z)-eicosatetraenoate + A + H2O [RHEA:50852]
  (5Z,8Z,11Z,14Z)-eicosatetraenoate + O2 = (15R)-hydroperoxy-(5Z,8Z,11Z,13E)-eicosatetraenoate [RHEA:42284]
  (5Z,8Z,11Z,14Z,17Z)-eicosapentaenoate + 2 O2 = prostaglandin G3 [RHEA:50444]
Member: prostaglandin-endoperoxide synthase (EC 1.14.99.1). Genes: PTGS1 (A0A2U3WQX3)
  (9Z,12Z)-octadecadienoate + AH2 + O2 = (9R)-hydroxy-(10E,12Z)-octadecadienoate + A + H2O [RHEA:75447]
  (9Z,12Z)-octadecadienoate + AH2 + O2 = (13S)-hydroxy-(9Z,11E)-octadecadienoate + A + H2O [RHEA:75451]
  (9Z,12Z)-octadecadienoate + AH2 + O2 = (13R)-hydroxy-(9Z,11E)-octadecadienoate + A + H2O [RHEA:75455]
  (9Z,12Z)-octadecadienoate + AH2 + O2 = (9S)-hydroxy-(10E,12Z)-octadecadienoate + A + H2O [RHEA:75459]
  (5Z,8Z,11Z,14Z)-eicosatetraenoate + AH2 + 2 O2 = prostaglandin H2 + A + H2O [RHEA:23728]
  prostaglandin G2 + AH2 = prostaglandin H2 + A + H2O [RHEA:42600]
  (5Z,8Z,11Z,14Z)-eicosatetraenoate + 2 O2 = prostaglandin G2 [RHEA:42596]
Member: prostaglandin-endoperoxide synthase (EC 1.14.99.1). Genes: PTGS1 (A0A2U3WQY0)
  (9Z,12Z)-octadecadienoate + AH2 + O2 = (9S)-hydroxy-(10E,12Z)-octadecadienoate + A + H2O [RHEA:75459]
  (9Z,12Z)-octadecadienoate + AH2 + O2 = (9R)-hydroxy-(10E,12Z)-octadecadienoate + A + H2O [RHEA:75447]
  (5Z,8Z,11Z,14Z)-eicosatetraenoate + AH2 + 2 O2 = prostaglandin H2 + A + H2O [RHEA:23728]
  (9Z,12Z)-octadecadienoate + AH2 + O2 = (13S)-hydroxy-(9Z,11E)-octadecadienoate + A + H2O [RHEA:75451]
  (9Z,12Z)-octadecadienoate + AH2 + O2 = (13R)-hydroxy-(9Z,11E)-octadecadienoate + A + H2O [RHEA:75455]
  (5Z,8Z,11Z,14Z)-eicosatetraenoate + 2 O2 = prostaglandin G2 [RHEA:42596]
  prostaglandin G2 + AH2 = prostaglandin H2 + A + H2O [RHEA:42600]
Other members. Genes: PTGS1 (A0A2U3WQW6)

Pathway: prostaglandin biosynthesis (lipid metabolism) in Odobenus rosmarus divergens.
